Galactose metabolism in unclassified Clostridiales 5 (metagenomic species pangenome msp_0541)
Subsystem of Gut microbiome atlas model msp_0541, a genome-scale metabolic model of unclassified Clostridiales 5 (metagenomic species pangenome msp_0541). It holds 17 reactions.
The model file names no subsystems; reactions are grouped by the subsystem or pathway that their identifiers have in BiGG, VMH, KEGG or MetaCyc, so a group may be only a fragment of its pathway.

- UDP-glucose <=> UDP-galactose in the cytosol. UDPglucose 4-epimerase (EC 5.1.3.2), no gene assigned.
- UDP-galactose <=> UDP-D-galacto-1,4-furanose in the cytosol. UDP-D-galactopyranose furanomutase (EC 5.4.99.9), no gene assigned.
- UDP-glucose + D-Galactose 1-phosphate <=> UDP-galactose + Glucose-1-phosphate in the cytosol. UDPglucose:alpha-D-galactose-1-phosphate uridylyltransferase (EC 2.7.7.12), no gene assigned.
- H2O + Galactosylglycerol => Glycerol + Galactose in the cytosol. Galactosylglycerol galactohydrolase (EC 3.2.1.22), no gene assigned.
- ATP + Galactose => ADP + D-Galactose 1-phosphate in the cytosol. ATP:D-galactose 1-phosphotransferase (EC 2.7.1.6), no gene assigned.
- H2O + Galactinol => Galactose + L-Inositol in the cytosol. 1-alpha-D-Galactosyl-myo-inositol galactohydrolase (EC 3.2.1.22), no gene assigned.
- H2O + Epimelibiose => Galactose + D-Mannose in the cytosol. Epimelibiose galactohydrolase (EC 3.2.1.22), no gene assigned.
- H2O + Melibiitol => Galactose + Sorbitol in the cytosol. Melibiitol galactohydrolase (EC 3.2.1.22), no gene assigned.
- D-Galactonate => H2O + 2-Dehydro-3-deoxy-D-galactonate in the cytosol. D-Galactonate hydro-lyase (EC 4.2.1.6), no gene assigned.
- ATP + D-Tagatose 6-phosphate => ADP + D-Tagatose 1,6-biphosphate in the cytosol. ATP:D-tagatose-6-phosphate 1-phosphotransferase (EC 2.7.1.11, 2.7.1.144, 2.7.1.145, 2.7.1.56), no gene assigned.
- H2O + Stachyose => Galactose + Melitose in the cytosol. a-galactosidase (stachyose) (EC 3.2.1.22), no gene assigned.
- H2O + Melitose => Sucrose + Galactose in the cytosol. Raffinose galactohydrolase (EC 3.2.1.22), no gene assigned.
- H2O + Sucrose => D-Glucose + D-Fructose in the cytosol. alpha-D-Glucoside glucohydrolase (EC 3.2.1.20, 3.2.1.26, 3.2.1.48), no gene assigned.
- H2O + Melitose => D-Fructose + Melibiose in the cytosol. Raffinose fructohydrolase (EC 3.2.1.26), no gene assigned.
- H2O + Melibiose => D-Glucose + Galactose in the cytosol. alpha-D-Glucoside glucohydrolase (EC 3.2.1.20, 3.2.1.22), no gene assigned.
- H2O + Stachyose => D-Fructose + Manninotriose in the cytosol. Stachyose fructohydrolase (EC 3.2.1.26), no gene assigned.
- H2O + Manninotriose => Galactose + Melibiose in the cytosol. rxn03838 (EC 3.2.1.22), no gene assigned.